A KEGG organism pathway
Organism: Pseudomonas synxantha LBUM223 (Prokaryotes > Bacteria > other Gammaproteobacteria > Pseudomonas)
The steps and any description are KEGG's general ones. This genome's genes are matched to them by orthology.

Reaction sequence 1 (genes listed for only part of it):
Step 1: Chorismate => 2-Amino-2-deoxyisochorismate. 2-Amino-2-deoxyisochorismate + L-Glutamate <=> Chorismate + L-Glutamine (R08956, EC 2.6.1.86). Catalysed by 2-amino-4-deoxychorismate synthase: VO64_0338.
Step 2: 2-Amino-2-deoxyisochorismate => (5S,6S)-6-Amino-5-hydroxycyclohexa-1,3-diene-1-carboxylate. 2-Amino-2-deoxyisochorismate + H2O <=> (5S,6S)-6-Amino-5-hydroxycyclohexa-1,3-diene-1-carboxylate + Pyruvate (R11463, EC 3.3.2.15). Catalysed by trans-2,3-dihydro-3-hydroxyanthranilic acid synthase: VO64_0337.
Step 3: (5S,6S)-6-Amino-5-hydroxycyclohexa-1,3-diene-1-carboxylate <=> (1R,6S)-6-Amino-5-oxocyclohex-2-ene-1-carboxylate (R09707, EC 5.3.3.17). Catalysed by trans-2,3-dihydro-3-hydroxyanthranilate isomerase: VO64_0339.
Step 4: (1R,6S)-6-Amino-5-oxocyclohex-2-ene-1-carboxylate => (1R,5aS,6R)-4a-Hydroxy-1,4,4a,5,5a,6,9,10a-octahydrophenazine-1,6-dicarboxylate. 2 (1R,6S)-6-Amino-5-oxocyclohex-2-ene-1-carboxylate <=> (1R,5aS,6R)-4a-Hydroxy-1,4,4a,5,5a,6,9,10a-octahydrophenazine-1,6-dicarboxylate + H2O (R11568). Catalysed by phenazine biosynthesis protein: VO64_0334, VO64_0335.
Step 5: (1R,5aS,6R)-4a-Hydroxy-1,4,4a,5,5a,6,9,10a-octahydrophenazine-1,6-dicarboxylate => (1R,6R)-1,4,5,5a,6,9-Hexahydrophenazine-1,6-dicarboxylate. (1R,5aS,6R)-4a-Hydroxy-1,4,4a,5,5a,6,9,10a-octahydrophenazine-1,6-dicarboxylate <=> (1R,6R)-1,4,5,5a,6,9-Hexahydrophenazine-1,6-dicarboxylate + H2O (R11569). Catalysed by phenazine biosynthesis protein: VO64_0334, VO64_0335.
Step 6: (1R,6R)-1,4,5,5a,6,9-Hexahydrophenazine-1,6-dicarboxylate => (1R,10aS)-1,4,10,10a-Tetrahydrophenazine-1-carboxylate. (1R,6R)-1,4,5,5a,6,9-Hexahydrophenazine-1,6-dicarboxylate + Oxygen <=> (1R,10aS)-1,4,10,10a-Tetrahydrophenazine-1-carboxylate + Hydrogen peroxide + CO2 (R11570). Non-enzymatic.
Step 7: (1R,10aS)-1,4,10,10a-Tetrahydrophenazine-1-carboxylate => (10aS)-10,10a-Dihydrophenazine-1-carboxylate. (1R,10aS)-1,4,10,10a-Tetrahydrophenazine-1-carboxylate + Oxygen <=> (10aS)-10,10a-Dihydrophenazine-1-carboxylate + Hydrogen peroxide (R11491, EC 1.10.3.16). Catalysed by dihydrophenazinedicarboxylate synthase: VO64_0340.
Step 8: (10aS)-10,10a-Dihydrophenazine-1-carboxylate <=> 5,10-Dihydrophenazine-1-carboxylate (R11576). Non-enzymatic.
Step 9: 5,10-Dihydrophenazine-1-carboxylate => Phenazine-1-carboxylate. 5,10-Dihydrophenazine-1-carboxylate + Oxygen <=> Phenazine-1-carboxylate + Hydrogen peroxide (R11577). Non-enzymatic.
Step 10: Phenazine-1-carboxylate => 5-Methylphenazine-1-carboxylate. Reaction R11533. No gene is listed for this step.
Step 11: 5-Methylphenazine-1-carboxylate => Pyocyanine. Reaction R11346. No gene is listed for this step.

Further reactions:
  Chorismate => Anthranilate. Chorismate + L-Glutamine <=> Anthranilate + Pyruvate + L-Glutamate (R00986, EC 4.1.3.27). Catalysed by anthranilate synthase component I: VO64_2454; anthranilate synthase component II: VO64_2452.
  (1R,6R)-1,4,5,5a,6,9-Hexahydrophenazine-1,6-dicarboxylate => (1R,10aS)-1,4,10,10a-Tetrahydrophenazine-1,6-dicarboxylate. (1R,6R)-1,4,5,5a,6,9-Hexahydrophenazine-1,6-dicarboxylate + Oxygen <=> (1R,10aS)-1,4,10,10a-Tetrahydrophenazine-1,6-dicarboxylate + Hydrogen peroxide (R11489, EC 1.10.3.16). Catalysed by dihydrophenazinedicarboxylate synthase: VO64_0340.
  (1R,10aS)-1,4,10,10a-Tetrahydrophenazine-1,6-dicarboxylate => (5aS)-5,5a-Dihydrophenazine-1,6-dicarboxylate. (1R,10aS)-1,4,10,10a-Tetrahydrophenazine-1,6-dicarboxylate + Oxygen <=> (5aS)-5,5a-Dihydrophenazine-1,6-dicarboxylate + Hydrogen peroxide (R11490, EC 1.10.3.16). Catalysed by dihydrophenazinedicarboxylate synthase: VO64_0340.
  (1R)-1,4,5,10-Tetrahydrophenazine-1-carboxylate => 5,10-Dihydrophenazine-1-carboxylate. (1R)-1,4,5,10-Tetrahydrophenazine-1-carboxylate + Oxygen <=> 5,10-Dihydrophenazine-1-carboxylate + Hydrogen peroxide (R11492, EC 1.10.3.16). Catalysed by dihydrophenazinedicarboxylate synthase: VO64_0340.

Name of this pathway: Phenazine biosynthesis - Pseudomonas synxantha LBUM223
KEGG pathway pfb00405
Class: Metabolism > Biosynthesis of other secondary metabolites
